# O-Antigen repeat unit biosynthesis - Amycolatopsis bartoniae
KEGG pathway abar00542
Organism: Amycolatopsis bartoniae (Prokaryotes > Bacteria > Actinomycetota > Amycolatopsis)
The steps and any description are KEGG's general ones. This genome's genes are matched to them by orthology.
Class: Metabolism > Glycan biosynthesis and metabolism

O-antigen is a repetitive glycan polymer synthesized as the most variable part in the lipopolysaccharide (LPS) biosynthesis (map00541). Structural diversity of O-antigen repeat units results from genetic diversity as summarized here for completely sequenced Escherichia coli genomes, many of which are for pathogenic strains.

Genes:
AMYBAR_001305: MraY family glycosyltransferase [K02851; EC 2.7.8.33, 2.7.8.35]
